Biotin metabolism in Dietzia cinnamea P4
Subsystem of AGORA2 Dietzia cinnamea P4, a genome-scale metabolic model of Dietzia cinnamea P4, version 2.01. It holds 15 reactions and 5 genes.

1. 8-amino-7-oxononanoate synthase (AOXSr), EC 2.3.1.47
   L-alanine + proton + Pimeloyl-CoA <-> 8-Amino-7-oxononanoate + Carbon dioxide + Coenzyme A  (cytosol)

2. adenosylmethionine-8-amino-7-oxononanoate transaminase (AMAOTr), EC 2.6.1.62
   8-Amino-7-oxononanoate + S-Adenosyl-L-methionine <-> S-Adenosyl-4-methylthio-2-oxobutanoate + 7,8-Diaminononanoate  (cytosol)
   Genes: 910954.3.1003.peg

3. dethiobiotin synthase (DBTS), EC 6.3.3.3
   ATP + Carbon dioxide + 7,8-Diaminononanoate -> ADP + Dethiobiotin + 3 proton + hydrogenphosphate  (cytosol)
   Genes: 910954.3.1001.peg

4. Biotin synthase (BTS4), EC 2.8.1.6
   S-Adenosyl-L-methionine + Dethiobiotin + Sulfur -> Biotin + 5-Deoxyadenosine + proton + L-methionine  (cytosol)
   Genes: 910954.3.1004.peg

5. biotin-carboxyl-carrier-protein:carbon-dioxide ligase (ADP-forming) (BTNCLi)
   Holocarboxylase (biotin covalent bound to Lys residue of apoC) + ATP + Bicarbonate -> ADP + Carboxybiotin-carboxyl-carrier protein + proton + hydrogenphosphate  (cytosol)
   Genes: g.28335.CDS.1630 and g.28335.CDS.1630 and unknown genes

6. Malonyl-CoA methyltransferase BioC (MALCOAMT), EC 2.1.1.197
   S-Adenosyl-L-methionine + Malonyl-CoA -> S-Adenosyl-L-homocysteine + Malonyl-CoA methyl ester  (cytosol)

7. Malonyl-CoA condensation catalyzed by FabH (MALCOACD)
   proton + Malonyl-[acyl-carrier protein] + Malonyl-CoA methyl ester -> 3-ketoglutaryl-ACP methyl ester + Carbon dioxide + Coenzyme A  (cytosol)

8. 3-ketoacyl-ACP-reductase (FabG) (3OAACPR1)
   3-ketoglutaryl-ACP methyl ester + proton + Nicotinamide adenine dinucleotide phosphate - reduced -> 3-hydroxyglutaryl-ACP methyl ester + Nicotinamide adenine dinucleotide phosphate  (cytosol)

9. 3-hydroxyacyl-ACP-dehydratase (FabZ) (3HACPR1)
   3-hydroxyglutaryl-ACP methyl ester -> Enoylglutaryl-ACP methyl ester + Water  (cytosol)

10. Enoyl-ACP-reductase (FabI) (EACPR1)
   Enoylglutaryl-ACP methyl ester + proton + Nicotinamide adenine dinucleotide phosphate - reduced -> Glutaryl-ACP methyl ester + Nicotinamide adenine dinucleotide phosphate  (cytosol)

11. Glutaryl-ACP condensation catalyzed by FabB or FabF (GACPCD)
   Glutaryl-ACP methyl ester + proton + Malonyl-[acyl-carrier protein] -> 3-ketopimeloyl-ACP methyl ester + acyl carrier protein + Carbon dioxide  (cytosol)

12. 3-ketoacyl-ACP-reductase (FabG) (3OAACPR2)
   3-ketopimeloyl-ACP methyl ester + proton + Nicotinamide adenine dinucleotide phosphate - reduced -> 3-hydroxypimeloyl-ACP methyl ester + Nicotinamide adenine dinucleotide phosphate  (cytosol)

13. 3-hydroxyacyl-ACP-dehydratase (FabZ) (3HACPR2)
   3-hydroxypimeloyl-ACP methyl ester -> Enoylpimeloyl-ACP methyl ester + Water  (cytosol)

14. Enoyl-ACP-reductase (FabI) (EACPR2)
   Enoylpimeloyl-ACP methyl ester + proton + Nicotinamide adenine dinucleotide phosphate - reduced -> Nicotinamide adenine dinucleotide phosphate + Pimeloyl-ACP methyl ester  (cytosol)

15. Cleavage of ester from pimeloyl-ACP methyl ester (BioH) (PMACPME), EC 3.1.1.85
   Water + Pimeloyl-ACP methyl ester -> proton + methanol + Pimeloyl-ACP  (cytosol)
   Genes: 910954.3.2461_5.peg

Genes: 910954.3.1003.peg, g.28335.CDS.1630, 910954.3.1004.peg, 910954.3.1001.peg, 910954.3.2461_5.peg